Organism: Citrus clementina
Source: PlantRegMap
Method: promoter scan with the factor's binding motif, no further support

Genes with the motif in their promoter (284):
Ciclev10000180m.g, Ciclev10000479m.g, Ciclev10000481m.g, Ciclev10000554m.g, Ciclev10000562m.g, Ciclev10000654m.g, Ciclev10000775m.g, Ciclev10000893m.g, Ciclev10001158m.g, Ciclev10001293m.g, Ciclev10001620m.g, Ciclev10001733m.g, Ciclev10002267m.g, Ciclev10002449m.g, Ciclev10002755m.g, Ciclev10002801m.g, Ciclev10002817m.g, Ciclev10002829m.g, Ciclev10002843m.g, Ciclev10003014m.g, Ciclev10003023m.g, Ciclev10003044m.g, Ciclev10003072m.g, Ciclev10003241m.g, Ciclev10003252m.g,
Ciclev10003275m.g, Ciclev10003670m.g, Ciclev10003686m.g, Ciclev10003805m.g, Ciclev10003808m.g, Ciclev10004044m.g, Ciclev10004066m.g, Ciclev10004092m.g, Ciclev10004717m.g, Ciclev10004838m.g, Ciclev10004856m.g, Ciclev10004909m.g, Ciclev10004939m.g, Ciclev10005088m.g, Ciclev10005148m.g, Ciclev10005306m.g, Ciclev10005481m.g, Ciclev10005578m.g, Ciclev10005720m.g, Ciclev10006063m.g, Ciclev10006287m.g, Ciclev10006335m.g, Ciclev10006339m.g, Ciclev10006409m.g, Ciclev10006568m.g,
Ciclev10006792m.g, Ciclev10007069m.g, Ciclev10007329m.g, Ciclev10007348m.g, Ciclev10007396m.g, Ciclev10007455m.g, Ciclev10007465m.g, Ciclev10007716m.g, Ciclev10007933m.g, Ciclev10007952m.g, Ciclev10008020m.g, Ciclev10008249m.g, Ciclev10008568m.g, Ciclev10008675m.g, Ciclev10008889m.g, Ciclev10009101m.g, Ciclev10009139m.g, Ciclev10009310m.g, Ciclev10009311m.g, Ciclev10009335m.g, Ciclev10009594m.g, Ciclev10009912m.g, Ciclev10009944m.g, Ciclev10010186m.g, Ciclev10010500m.g,
Ciclev10010522m.g, Ciclev10010566m.g, Ciclev10010842m.g, Ciclev10010892m.g, Ciclev10010902m.g, Ciclev10010995m.g, Ciclev10011088m.g, Ciclev10011102m.g, Ciclev10011374m.g, Ciclev10011696m.g, Ciclev10011739m.g, Ciclev10011764m.g, Ciclev10012116m.g, Ciclev10012311m.g, Ciclev10012452m.g, Ciclev10012457m.g, Ciclev10012753m.g, Ciclev10012929m.g, Ciclev10013395m.g, Ciclev10013400m.g, Ciclev10013706m.g, Ciclev10013766m.g, Ciclev10014014m.g, Ciclev10014047m.g, Ciclev10014122m.g,
Ciclev10014187m.g, Ciclev10014224m.g, Ciclev10014313m.g, Ciclev10014409m.g, Ciclev10014459m.g, Ciclev10014545m.g, Ciclev10014615m.g, Ciclev10014627m.g, Ciclev10014699m.g, Ciclev10014734m.g, Ciclev10014739m.g, Ciclev10014774m.g, Ciclev10015044m.g, Ciclev10015083m.g, Ciclev10015267m.g, Ciclev10015455m.g, Ciclev10015553m.g, Ciclev10016330m.g, Ciclev10016425m.g, Ciclev10016439m.g, Ciclev10016466m.g, Ciclev10016492m.g, Ciclev10016732m.g, Ciclev10016835m.g, Ciclev10016840m.g,
Ciclev10017170m.g, Ciclev10017447m.g, Ciclev10017543m.g, Ciclev10017876m.g, Ciclev10017921m.g, Ciclev10018103m.g, Ciclev10018291m.g, Ciclev10018388m.g, Ciclev10018461m.g, Ciclev10018495m.g, Ciclev10018497m.g, Ciclev10018511m.g, Ciclev10018667m.g, Ciclev10018686m.g, Ciclev10018933m.g, Ciclev10018998m.g, Ciclev10019100m.g, Ciclev10019229m.g, Ciclev10019251m.g, Ciclev10019296m.g, Ciclev10019299m.g, Ciclev10019332m.g, Ciclev10019411m.g, Ciclev10019418m.g, Ciclev10019437m.g,
Ciclev10019446m.g, Ciclev10019453m.g, Ciclev10019519m.g, Ciclev10019589m.g, Ciclev10019658m.g, Ciclev10019816m.g, Ciclev10019893m.g, Ciclev10020020m.g, Ciclev10020040m.g, Ciclev10020054m.g, Ciclev10020313m.g, Ciclev10020405m.g, Ciclev10020464m.g, Ciclev10020481m.g, Ciclev10020602m.g, Ciclev10020618m.g, Ciclev10020808m.g, Ciclev10020825m.g, Ciclev10020852m.g, Ciclev10020857m.g, Ciclev10020896m.g, Ciclev10020979m.g, Ciclev10021315m.g, Ciclev10021858m.g, Ciclev10022036m.g,
Ciclev10022079m.g, Ciclev10022127m.g, Ciclev10022284m.g, Ciclev10022350m.g, Ciclev10022422m.g, Ciclev10022425m.g, Ciclev10022555m.g, Ciclev10022881m.g, Ciclev10022904m.g, Ciclev10022920m.g, Ciclev10022980m.g, Ciclev10023070m.g, Ciclev10023125m.g, Ciclev10023245m.g, Ciclev10023248m.g, Ciclev10023320m.g, Ciclev10023332m.g, Ciclev10023369m.g, Ciclev10023401m.g, Ciclev10023465m.g, Ciclev10023571m.g, Ciclev10023572m.g, Ciclev10023581m.g, Ciclev10023707m.g, Ciclev10023834m.g,
Ciclev10023962m.g, Ciclev10023978m.g, Ciclev10024124m.g, Ciclev10024125m.g, Ciclev10024228m.g, Ciclev10024382m.g, Ciclev10024408m.g, Ciclev10024441m.g, Ciclev10024606m.g, Ciclev10024647m.g, Ciclev10024818m.g, Ciclev10025075m.g, Ciclev10025112m.g, Ciclev10025320m.g, Ciclev10025392m.g, Ciclev10025453m.g, Ciclev10025635m.g, Ciclev10025698m.g, Ciclev10025758m.g, Ciclev10026244m.g, Ciclev10026399m.g, Ciclev10026750m.g, Ciclev10026895m.g, Ciclev10026898m.g, Ciclev10026925m.g,
Ciclev10026948m.g, Ciclev10027097m.g, Ciclev10027126m.g, Ciclev10027282m.g, Ciclev10027335m.g, Ciclev10027502m.g, Ciclev10027536m.g, Ciclev10027782m.g, Ciclev10027786m.g, Ciclev10027904m.g, Ciclev10028000m.g, Ciclev10028124m.g, Ciclev10028156m.g, Ciclev10028175m.g, Ciclev10028224m.g, Ciclev10028401m.g, Ciclev10028505m.g, Ciclev10028601m.g, Ciclev10028642m.g, Ciclev10028653m.g, Ciclev10028864m.g, Ciclev10028897m.g, Ciclev10029285m.g, Ciclev10029548m.g, Ciclev10029788m.g,
Ciclev10029925m.g, Ciclev10030016m.g, Ciclev10030041m.g, Ciclev10030218m.g, Ciclev10030420m.g, Ciclev10030421m.g, Ciclev10030479m.g, Ciclev10030976m.g, Ciclev10030981m.g, Ciclev10030996m.g, Ciclev10031522m.g, Ciclev10031693m.g, Ciclev10031766m.g, Ciclev10031777m.g, Ciclev10031867m.g, Ciclev10031879m.g, Ciclev10031891m.g, Ciclev10032216m.g, Ciclev10032334m.g, Ciclev10032525m.g, Ciclev10032978m.g, Ciclev10033015m.g, Ciclev10033061m.g, Ciclev10033065m.g, Ciclev10033129m.g,
Ciclev10033140m.g, Ciclev10033190m.g, Ciclev10033290m.g, Ciclev10033314m.g, Ciclev10033402m.g, Ciclev10033435m.g, Ciclev10033473m.g, Ciclev10033775m.g, Ciclev10033941m.g

Regulon: Ciclev10029015m.g targets
